Tryptophan metabolism - Streptomyces spinosirectus
KEGG pathway sspn00380
Organism: Streptomyces spinosirectus (Prokaryotes > Bacteria > Actinomycetota > Streptomyces)
Genes are placed on KEGG's reference pathway by orthology. The organism may not use every step.
Class: Metabolism > Amino acid metabolism

## Reactions
- L-Tryptophan => L-Formylkynurenine. L-Tryptophan + Oxygen <=> L-Formylkynurenine (R00678, EC 1.13.11.11). Catalysed by tryptophan 2,3-dioxygenase: LXH13_19705, LXH13_05105.
- 3-Hydroxy-L-kynurenine => 3-Hydroxyanthranilate. 3-Hydroxy-L-kynurenine + H2O <=> 3-Hydroxyanthranilate + L-Alanine (R02668, EC 3.7.1.3). Catalysed by kynureninase: kynU (LXH13_19700).
- 3-Hydroxyanthranilate => Cinnavalininate. 2 3-Hydroxyanthranilate + 4 Oxygen <=> Cinnavalininate + 2 Superoxide + 2 Hydrogen peroxide + 2 H+ (R02670, EC 1.11.1.21, 1.11.1.6). Catalysed by catalase: LXH13_31205, LXH13_37495; catalase-peroxidase: katG (LXH13_29855).
- Indole-3-acetaldehyde => Indole-3-acetate. Indole-3-acetaldehyde + NAD+ + H2O <=> Indole-3-acetate + NADH + H+ (R02678, EC 1.2.1.3). Catalysed by aldehyde dehydrogenase (NAD+): LXH13_08705, LXH13_12540, LXH13_16250, LXH13_18995, LXH13_01685, LXH13_02645.
- (Indol-3-yl)acetamide => Indole-3-acetate. (Indol-3-yl)acetamide + H2O <=> Indole-3-acetate + Ammonia (R03096, EC 3.5.1.4). Catalysed by amidase: LXH13_34320, LXH13_34715.
- L-Formylkynurenine => Formylanthranilate. L-Formylkynurenine + H2O <=> Formylanthranilate + L-Alanine (R03936, EC 3.7.1.3). Catalysed by kynureninase: kynU.
- L-Kynurenine => Anthranilate. L-Kynurenine + H2O <=> Anthranilate + L-Alanine (R00987, EC 3.7.1.3). Catalysed by kynureninase: kynU.
- 3-Hydroxykynurenamine => 4,8-Dihydroxyquinoline. 3-Hydroxykynurenamine + Oxygen <=> 4,8-Dihydroxyquinoline + Ammonia + Hydrogen peroxide (R04907, EC 1.4.3.4). Catalysed by monoamine oxidase: LXH13_23210, LXH13_03530.
- 2-Oxoadipate => Glutaryl-CoA. 2-Oxoadipate + CoA + NAD+ <=> Glutaryl-CoA + CO2 + NADH + H+ (R01933, EC 1.2.1.-). Catalysed by dihydrolipoyl dehydrogenase: lpdA (LXH13_11450), lpdA (LXH13_30690), lpdA (LXH13_39230).
- Glutaryl-CoA => Crotonoyl-CoA. Glutaryl-CoA + Electron-transferring flavoprotein <=> Crotonoyl-CoA + Reduced electron-transferring flavoprotein + CO2 (R02488, EC 1.3.8.6). Catalysed by glutaryl-CoA dehydrogenase: LXH13_08930.
- Crotonoyl-CoA => (S)-3-Hydroxybutanoyl-CoA. (S)-3-Hydroxybutanoyl-CoA <=> Crotonoyl-CoA + H2O (R03026, EC 4.2.1.17). Catalysed by enoyl-CoA hydratase: LXH13_27565; 3-hydroxyacyl-CoA dehydrogenase / enoyl-CoA hydratase / 3-hydroxybutyryl-CoA epimerase: LXH13_33205.
- (S)-3-Hydroxybutanoyl-CoA => Acetoacetyl-CoA. (S)-3-Hydroxybutanoyl-CoA + NAD+ <=> Acetoacetyl-CoA + NADH + H+ (R01975, EC 1.1.1.35). Catalysed by 3-hydroxyacyl-CoA dehydrogenase / enoyl-CoA hydratase / 3-hydroxybutyryl-CoA epimerase: LXH13_33205.
- Acetoacetyl-CoA => Acetyl-CoA. 2 Acetyl-CoA <=> CoA + Acetoacetyl-CoA (R00238, EC 2.3.1.9). Catalysed by acetyl-CoA C-acetyltransferase: LXH13_10630, LXH13_12625, LXH13_24290, LXH13_27285, LXH13_33200, LXH13_02955.
- 5-Hydroxykynurenamine => 4,6-Dihydroxyquinoline. 5-Hydroxykynurenamine + H2O + Oxygen <=> 4,6-Dihydroxyquinoline + Ammonia + Hydrogen peroxide + H2O (R04908, EC 1.4.3.4). Catalysed by monoamine oxidase: LXH13_23210, LXH13_03530.
- Serotonin => 5-Hydroxyindoleacetaldehyde. Serotonin + H2O + Oxygen <=> 5-Hydroxyindoleacetaldehyde + Ammonia + Hydrogen peroxide (R02908, EC 1.4.3.4). Catalysed by monoamine oxidase: LXH13_23210, LXH13_03530.
- 5-Hydroxyindoleacetaldehyde => 5-Hydroxyindoleacetate. 5-Hydroxyindoleacetaldehyde + NAD+ + H2O <=> 5-Hydroxyindoleacetate + H+ + NADH (R04903, EC 1.2.1.3). Catalysed by aldehyde dehydrogenase (NAD+): LXH13_08705, LXH13_12540, LXH13_16250, LXH13_18995, LXH13_01685, LXH13_02645.
- Melatonin => 6-Hydroxymelatonin. Melatonin + [Reduced NADPH---hemoprotein reductase] + Oxygen <=> 6-Hydroxymelatonin + [Oxidized NADPH---hemoprotein reductase] + H2O (R03629, EC 1.14.14.1). Catalysed by cytochrome P450 / NADPH-cytochrome P450 reductase: LXH13_35680.
- Tryptamine => Indole-3-acetaldehyde. Tryptamine + H2O + Oxygen <=> Indole-3-acetaldehyde + Ammonia + Hydrogen peroxide (R02173, EC 1.4.3.4). Catalysed by monoamine oxidase: LXH13_23210, LXH13_03530.
